Organism: Shewanella fodinae. Proteins placed by automatic annotation (unreviewed entries).

Member: pyruvate, water dikinase (EC 2.7.9.2). Genes: EDC91_11043 (A0A4R2FFL0)
  pyruvate + ATP + H2O = phosphoenolpyruvate + AMP + phosphate + 2 H(+) [RHEA:11364]
Member: glucose-6-phosphate isomerase (EC 5.3.1.9). Genes: pgi (EDC91_10897, A0A4R2FBP2)
  alpha-D-glucose 6-phosphate = beta-D-fructose 6-phosphate [RHEA:11816]
Member: triose-phosphate isomerase (EC 5.3.1.1). Genes: tpiA (EDC91_12327, A0A4R2F5Y8)
  D-glyceraldehyde 3-phosphate = dihydroxyacetone phosphate [RHEA:18585]

Pathway: gluconeogenesis (carbohydrate biosynthesis) in Shewanella fodinae.
